A KEGG organism pathway
Organism: Primulina eburnea (Eukaryotes > Plants > Eudicots > African violet family)
Genes are placed on KEGG's reference pathway by orthology. The organism may not use every step.

## Genes
140812265: probable 26S proteasome non-ATPase regulatory subunit 3 [K03033]
140813887: probable 26S proteasome non-ATPase regulatory subunit 3 [K03033]
140822523: probable 26S proteasome non-ATPase regulatory subunit 3 [K03033]
140827099: probable 26S proteasome non-ATPase regulatory subunit 3 [K03033]
140839591: uncharacterized protein [K06693]
140837036: 26S proteasome non-ATPase regulatory subunit 12 homolog A-like [K03035]
140809553: 26S proteasome non-ATPase regulatory subunit 11 homolog [K03036]
140834740: 26S proteasome non-ATPase regulatory subunit 11 homolog [K03036]
140803350: 26S proteasome non-ATPase regulatory subunit 6 homolog [K03037]
140819315: 26S proteasome non-ATPase regulatory subunit 6 homolog isoform X1 [K03037]
140807282: 26S proteasome non-ATPase regulatory subunit 7 homolog A-like [K03038]
140815892: 26S proteasome non-ATPase regulatory subunit 7 homolog
140814452: 26S proteasome non-ATPase regulatory subunit 13 homolog B-like [K03039]
140834509: 26S proteasome non-ATPase regulatory subunit 13 homolog B-like [K03039]
140827255: 26S proteasome non-ATPase regulatory subunit 14 homolog [K03030]
140832719: 26S proteasome non-ATPase regulatory subunit 14 homolog [K03030]
140831165: 26S proteasome non-ATPase regulatory subunit 8 homolog A-like isoform X1 [K03031]
140832052: 26S proteasome non-ATPase regulatory subunit 8 homolog A-like [K03031]
140834528: 26S proteasome non-ATPase regulatory subunit 8 homolog A-like [K03031]
140809270: protein DELETION OF SUV3 SUPPRESSOR 1(I)-like [K10881]
140829973: protein DELETION OF SUV3 SUPPRESSOR 1(I)-like isoform X1 [K10881]
140835053: protein DELETION OF SUV3 SUPPRESSOR 1(I)-like [K10881]
140837192: protein DELETION OF SUV3 SUPPRESSOR 1(I)-like isoform X1 [K10881]
140836459: 26S proteasome non-ATPase regulatory subunit 4 homolog isoform X1 [K03029]
140838362: 26S proteasome non-ATPase regulatory subunit 4 homolog [K03029]
140811510: 26S proteasome non-ATPase regulatory subunit 2 homolog A-like [K03028]
140813582: 26S proteasome non-ATPase regulatory subunit 2 homolog A-like [K03028]
140827789: 26S proteasome non-ATPase regulatory subunit 1 homolog A-like [K03032]
140833053: 26S proteasome non-ATPase regulatory subunit 1 homolog A-like isoform X1 [K03032]
140816708: 26S proteasome regulatory subunit RPN13 isoform X1 [K06691]
140841213: 26S proteasome regulatory subunit 7A [K03061]
140823268: 26S proteasome regulatory subunit 4 homolog A-like [K03062]
140830466: 26S proteasome regulatory subunit 4 homolog
140834172: 26S proteasome regulatory subunit 4 homolog
140805289: 26S proteasome regulatory subunit 8 homolog
140805293: 26S proteasome regulatory subunit 8 homolog
140819639: 26S proteasome regulatory subunit 8 homolog A-like [K03066]
140822968: 26S proteasome regulatory subunit 8 homolog A-like [K03066]
140808612: 26S proteasome regulatory subunit S10B homolog
140813867: 26S proteasome regulatory subunit S10B homolog B-like isoform X1 [K03064]
140809711: 26S proteasome regulatory subunit 6A homolog [K03065]
140820808: 26S proteasome regulatory subunit 6A homolog isoform X1 [K03065]
140823907: 26S proteasome regulatory subunit 6A homolog [K03065]
140842007: 26S proteasome regulatory subunit 6A homolog [K03065]
140803193: 26S proteasome regulatory subunit 6B homolog [K03063]
140822303: 26S proteasome regulatory subunit 6B homolog [K03063]
140839356: 26S proteasome regulatory subunit 6B homolog [K03063]
140836883: LOW QUALITY PROTEIN: proteasome activator subunit 4-like [K06699]
140838898: proteasome activator subunit 4-like isoform X1 [K06699]
140811805: proteasome subunit alpha type-6 [K02730; EC 3.4.25.1]
140813771: proteasome subunit alpha type-6-like [K02730; EC 3.4.25.1]
140828984: proteasome subunit alpha type-2-A-like [K02726; EC 3.4.25.1]
140834729: proteasome subunit alpha type-2-A [K02726; EC 3.4.25.1]
140816774: proteasome subunit alpha type-4 [K02728; EC 3.4.25.1]
140825645: proteasome subunit alpha type-4-like [K02728; EC 3.4.25.1]
140832530: proteasome subunit alpha type-4-like [K02728; EC 3.4.25.1]
140812824: proteasome subunit alpha type-7-like [K02731; EC 3.4.25.1]
140814804: proteasome subunit alpha type-7 [K02731; EC 3.4.25.1]
140841805: proteasome subunit alpha type-7 isoform X1 [K02731; EC 3.4.25.1]
140841209: proteasome subunit alpha type-5 [K02729; EC 3.4.25.1]
140806921: proteasome subunit alpha type-1-A-like [K02725; EC 3.4.25.1]
140817099: proteasome subunit alpha type-1-B-like [K02725; EC 3.4.25.1]
140832672: proteasome subunit alpha type-1-B-like [K02725; EC 3.4.25.1]
140825365: proteasome subunit alpha type-3 [K02727; EC 3.4.25.1]
140818513: proteasome subunit beta type-6-like [K02738; EC 3.4.25.1]
140825806: proteasome subunit beta type-6 [K02738; EC 3.4.25.1]
140820112: proteasome subunit beta type-7-B-like [K02739; EC 3.4.25.1]
140837116: proteasome subunit beta type-7-A [K02739; EC 3.4.25.1]
140820009: proteasome subunit beta type-3-A-like [K02735; EC 3.4.25.1]
140837433: proteasome subunit beta type-3-A [K02735; EC 3.4.25.1]
140830682: proteasome subunit beta type-2-A-like [K02734; EC 3.4.25.1]
140833850: proteasome subunit beta type-2-A-like [K02734; EC 3.4.25.1]
140808000: proteasome subunit beta type-5-B-like [K02737; EC 3.4.25.1]
140817054: proteasome subunit beta type-5-B-like [K02737; EC 3.4.25.1]
140813088: proteasome subunit beta type-1-like [K02732; EC 3.4.25.1]
140815007: proteasome subunit beta type-1 [K02732; EC 3.4.25.1]
140841439: proteasome subunit beta type-1-like [K02732; EC 3.4.25.1]
140829264: LOW QUALITY PROTEIN: proteasome subunit beta type-4 [K02736; EC 3.4.25.1]
140818242: probable proteasome inhibitor [K06700]
140828064: probable proteasome inhibitor [K06700]
140828198: probable proteasome inhibitor isoform X1 [K06700]
140836329: cyclin-B1-2-like [K11599]
140838206: cyclin-B1-2-like [K11599]

Name of this pathway: Proteasome - Primulina eburnea
KEGG pathway pebu03050
Class: Genetic Information Processing > Folding, sorting and degradation
